Heme O biosynthesis in Paenibacillus pini JCM 16418

Class: Porphyrin-containing compound metabolism. Proteins placed by automatic annotation (unreviewed entries).

Sub-pathway: heme O from protoheme
Step 1 of 1: heme o synthase (EC 2.5.1.141). Genes: ctaB (JCM16418_2043, W7YHR8)
  heme b + (2E,6E)-farnesyl diphosphate + H2O = Fe(II)-heme o + diphosphate [RHEA:28070]
